Succinyl-CoA degradation in Naja naja

Class: Ketone metabolism. Proteins placed by automatic annotation (unreviewed entries).

Sub-pathway: acetoacetyl-CoA from succinyl-CoA
Step 1 of 1: 3-oxoacid CoA-transferase (EC 2.8.3.5). Genes: ENSNNAG00000006806.1 (A0A8C6XEG1)
  a 3-oxo acid + succinyl-CoA = a 3-oxoacyl-CoA + succinate [RHEA:24564]
Step 1 of 1: 3-oxoacid CoA-transferase (EC 2.8.3.5). Genes: ENSNNAG00000006806.1 (A0A8C6XDH5)
  a 3-oxo acid + succinyl-CoA = a 3-oxoacyl-CoA + succinate [RHEA:24564]
  acetoacetate + succinyl-CoA = acetoacetyl-CoA + succinate [RHEA:25480]
